Nutrient uptake > nitrogen assimilation > ammonium assimilation > glutamine synthetase activities
Solanum lycopersicum, MapMan bin assignment (PLAZA 5.0)

Identifier: 25.1.4.1
Parent bin: Nutrient uptake > nitrogen assimilation > ammonium assimilation
Child terms with annotated genes: Nutrient uptake > nitrogen assimilation > ammonium assimilation > glutamine synthetase activities > cytosolic glutamine synthetase (GLN1) (3); Nutrient uptake > nitrogen assimilation > ammonium assimilation > glutamine synthetase activities > plastidial glutamine synthetase (GLN2) (1)

Nutrient uptake > nitrogen assimilation > ammonium assimilation > glutamine synthetase activities > cytosolic glutamine synthetase (GLN1) (3):
- GS1 (glutamine synthetase)
- gts1 (glutamine synthetase cytosolic isozyme 1-1)
- LOC101261030 (glutamine synthetase-like)

Nutrient uptake > nitrogen assimilation > ammonium assimilation > glutamine synthetase activities > plastidial glutamine synthetase (GLN2) (1):
- GS2 (glutamine synthetase)
